3-phenylpropanoate degradation in Plasticicumulans lactativorans

Class: Aromatic compound metabolism. Proteins placed by automatic annotation (unreviewed entries).

Member: 3-(3-hydroxy-phenyl)propanoic acid hydroxylase (EC 1.14.13.127). Genes: mhpA (EV699_1135, A0A4R2L5H9)
  3-(3-hydroxyphenyl)propanoate + NADH + O2 + H(+) = 3-(2,3-dihydroxyphenyl)propanoate + NAD(+) + H2O [RHEA:24785]
  (2E)-3-(3-hydroxyphenyl)prop-2-enoate + NADH + O2 + H(+) = (2E)-3-(2,3-dihydroxyphenyl)prop-2-enoate + NAD(+) + H2O [RHEA:27846]
Member: 3-carboxyethylcatechol 2,3-dioxygenase (EC 1.13.11.16). Genes: mhpB (EV699_1136, A0A4R2LCF4)
  (2E)-3-(2,3-dihydroxyphenyl)prop-2-enoate + O2 = (2Z,4E,7E)-2-hydroxy-6-oxonona-2,4,7-trienedioate + H(+) [RHEA:25054]
  3-(2,3-dihydroxyphenyl)propanoate + O2 = (2Z,4E)-2-hydroxy-6-oxonona-2,4-dienedioate + H(+) [RHEA:23840]
Member: 2-hydroxy-6-oxonona-2,4-dienedioate hydrolase (EC 3.7.1.14). Genes: mhpC (EV699_1137, A0A4R2L8J1)
  (2Z,4E)-2-hydroxy-6-oxonona-2,4-dienedioate + H2O = (2Z)-2-hydroxypenta-2,4-dienoate + succinate + H(+) [RHEA:34187]
  (2Z,4E,7E)-2-hydroxy-6-oxonona-2,4,7-trienedioate + H2O = (2Z)-2-hydroxypenta-2,4-dienoate + fumarate + H(+) [RHEA:34191]
